# Lin54
Organism: Mus musculus (translated from human by orthology)
Identifier: Q571G4
Protein name: Protein lin-54 homolog

Regulation collected from pathway and interaction resources:
- E2f4 (Transcription factor E2F4) induces transcription of Lin54 [PAZAR, ReMap, TRRUST, DoRothEA confidence A; PMID 19725879]
- Foxp3 (Forkhead box protein P3) regulates transcription of Lin54 [HTRIdb; PMID 20554955]
- Binding partners, no direction known: Mybl2 [HINT, KEGG, SPIKE; PMID 17531812, 19725879]; Rbl2 [HINT, IntAct, SPIKE; PMID 17531812, 19725879]